Pathway: Lipoic acid metabolism - Aurantiacibacter atlanticus
KEGG pathway ery00785
Organism: Aurantiacibacter atlanticus (Prokaryotes > Bacteria > Alphaproteobacteria > Aurantiacibacter)
Projected from a reference pathway through KEGG orthologs, so not all of it need apply to this organism.
Class: Metabolism > Metabolism of cofactors and vitamins

## Pyruvate oxidation, pyruvate => acetyl-CoA (module M00307, complete in this genome)
Step 1: Pyruvate + Thiamin diphosphate => 2-(alpha-Hydroxyethyl)thiamine diphosphate. Pyruvate + Thiamin diphosphate <=> 2-(alpha-Hydroxyethyl)thiamine diphosphate + CO2 (R00014, EC 1.2.4.1). Catalysed by pyruvate dehydrogenase E1 component subunit alpha: CP97_09720; pyruvate dehydrogenase E1 component subunit beta: CP97_09725.
Step 2: 2-(alpha-Hydroxyethyl)thiamine diphosphate + Enzyme N6-(lipoyl)lysine <=> [Dihydrolipoyllysine-residue acetyltransferase] S-acetyldihydrolipoyllysine + Thiamin diphosphate (R03270, EC 1.2.4.1). Catalysed by pyruvate dehydrogenase E1 component subunit alpha: CP97_09720; pyruvate dehydrogenase E1 component subunit beta: CP97_09725.
Step 3: [Dihydrolipoyllysine-residue acetyltransferase] S-acetyldihydrolipoyllysine => Acetyl-CoA + Enzyme N6-(dihydrolipoyl)lysine. Acetyl-CoA + Enzyme N6-(dihydrolipoyl)lysine <=> CoA + [Dihydrolipoyllysine-residue acetyltransferase] S-acetyldihydrolipoyllysine (R02569, EC 2.3.1.12). Catalysed by pyruvate dehydrogenase E2 component (dihydrolipoyllysine-residue acetyltransferase): CP97_10070.
  Alternative to steps 1-3: Pyruvate => Acetyl-CoA. Pyruvate + CoA + NAD+ <=> Acetyl-CoA + CO2 + NADH + H+ (R00209, EC 1.2.1.104). Catalysed by pyruvate dehydrogenase E1 component subunit alpha: CP97_09720; pyruvate dehydrogenase E1 component subunit beta: CP97_09725; dihydrolipoyl dehydrogenase: CP97_07285, CP97_10080; pyruvate dehydrogenase E2 component (dihydrolipoyllysine-residue acetyltransferase): CP97_10070.
Step 4: Enzyme N6-(dihydrolipoyl)lysine <=> Enzyme N6-(lipoyl)lysine. Enzyme N6-(dihydrolipoyl)lysine + NAD+ <=> Enzyme N6-(lipoyl)lysine + NADH + H+ (R07618, EC 1.8.1.4). Catalysed by dihydrolipoyl dehydrogenase: CP97_07285, CP97_10080.

## Lipoic acid biosynthesis, plants and bacteria, octanoyl-ACP => dihydrolipoyl-E2/H (module M00881, complete in this genome)
Step 1: Octanoyl-[acp] => [Lipoyl-carrier protein E2]-N6-octanoyl-L-lysine. Octanoyl-[acp] + Lipoyl-carrier protein E2 <=> [Lipoyl-carrier protein E2]-N6-octanoyl-L-lysine + Acyl-carrier protein (R12427, EC 2.3.1.181). Catalysed by lipoyl(octanoyl) transferase: CP97_04860.
Step 2: [Lipoyl-carrier protein E2]-N6-octanoyl-L-lysine => Enzyme N6-(dihydrolipoyl)lysine. [Lipoyl-carrier protein E2]-N6-octanoyl-L-lysine + [Fe-S] cluster scaffold protein carrying a [4Fe-4S]2+ cluster + 2 S-Adenosyl-L-methionine + 2 Reduced [2Fe-2S] ferredoxin + 8 H+ <=> Enzyme N6-(dihydrolipoyl)lysine + [Fe-S] cluster scaffold protein + 2 Hydrogen sulfide + 4 Fe2+ + 2 L-Methionine + 2 5'-Deoxyadenosine + 2 Oxidized [2Fe-2S] ferredoxin (R12423, EC 2.8.1.8). Catalysed by lipoyl synthase: CP97_10200.
Step 3: From the substrate of step 1: Octanoyl-[acp] => [Glycine cleavage system H]-N6-octanoyl-L-lysine. Octanoyl-[acp] + Glycine cleavage system H <=> [Glycine cleavage system H]-N6-octanoyl-L-lysine + Acyl-carrier protein (R12428, EC 2.3.1.181). Catalysed by lipoyl(octanoyl) transferase: CP97_04860.
Step 4: [Glycine cleavage system H]-N6-octanoyl-L-lysine => Dihydrolipoylprotein. [Glycine cleavage system H]-N6-octanoyl-L-lysine + [Fe-S] cluster scaffold protein carrying a [4Fe-4S]2+ cluster + 2 S-Adenosyl-L-methionine + 2 Reduced [2Fe-2S] ferredoxin + 8 H+ <=> Dihydrolipoylprotein + [Fe-S] cluster scaffold protein + 2 Hydrogen sulfide + 4 Fe2+ + 2 L-Methionine + 2 5'-Deoxyadenosine + 2 Oxidized [2Fe-2S] ferredoxin (R12424, EC 2.8.1.8). Catalysed by lipoyl synthase: CP97_10200.

## Glycine cleavage system (module M00621, complete in this genome)
Step 1: Glycine + Lipoylprotein <=> [Protein]-S8-aminomethyldihydrolipoyllysine + CO2 (R03425, EC 1.4.4.2). Catalysed by glycine cleavage system P protein (glycine dehydrogenase) subunit 1: CP97_13620; glycine cleavage system P protein (glycine dehydrogenase) subunit 2: CP97_13625.
Step 2: [Protein]-S8-aminomethyldihydrolipoyllysine + Tetrahydrofolate <=> Dihydrolipoylprotein + 5,10-Methylenetetrahydrofolate + Ammonia (R04125, EC 2.1.2.10). Catalysed by glycine cleavage system T protein (aminomethyltransferase): CP97_13610.
Step 3: Dihydrolipoylprotein <=> Lipoylprotein. Dihydrolipoylprotein + NAD+ <=> Lipoylprotein + NADH + H+ (R03815, EC 1.8.1.4). Catalysed by dihydrolipoyl dehydrogenase: CP97_07285, CP97_10080.
Step 4: From the substrate of step 2: Glycine + Tetrahydrofolate => Ammonia + 5,10-Methylenetetrahydrofolate. Glycine + Tetrahydrofolate + NAD+ <=> 5,10-Methylenetetrahydrofolate + Ammonia + CO2 + NADH + H+ (R01221, EC 1.4.1.27). Catalysed by glycine cleavage system P protein (glycine dehydrogenase) subunit 1: CP97_13620; glycine cleavage system P protein (glycine dehydrogenase) subunit 2: CP97_13625; dihydrolipoyl dehydrogenase: CP97_07285, CP97_10080; glycine cleavage system T protein (aminomethyltransferase): CP97_13610; glycine cleavage system H protein: CP97_13615.

## Further reactions
  Links Enzyme N6-(dihydrolipoyl)lysine + 2-Methylpropanoyl-CoA and [Dihydrolipoyllysine-residue (2-methylpropanoyl)transferase] S-(2-methylpropanoyl)dihydrolipoyllysine. 2-Methylpropanoyl-CoA + Enzyme N6-(dihydrolipoyl)lysine <=> CoA + [Dihydrolipoyllysine-residue (2-methylpropanoyl)transferase] S-(2-methylpropanoyl)dihydrolipoyllysine (R02662, EC 2.3.1.168). Catalysed by 2-oxoisovalerate dehydrogenase E2 component (dihydrolipoyl transacylase): CP97_08195.
  Links Enzyme N6-(dihydrolipoyl)lysine + (S)-2-Methylbutanoyl-CoA and [Dihydrolipoyllysine-residue (2-methylpropanoyl)transferase] S-(2-methylbutanoyl)dihydrolipoyllysine. (S)-2-Methylbutanoyl-CoA + Enzyme N6-(dihydrolipoyl)lysine <=> CoA + [Dihydrolipoyllysine-residue (2-methylpropanoyl)transferase] S-(2-methylbutanoyl)dihydrolipoyllysine (R03174, EC 2.3.1.168). Catalysed by 2-oxoisovalerate dehydrogenase E2 component (dihydrolipoyl transacylase): CP97_08195.
  Links Enzyme N6-(dihydrolipoyl)lysine + 3-Methylbutanoyl-CoA and [Dihydrolipoyllysine-residue (2-methylpropanoyl)transferase] S-(3-methylbutanoyl)dihydrolipoyllysine. 3-Methylbutanoyl-CoA + Enzyme N6-(dihydrolipoyl)lysine <=> CoA + [Dihydrolipoyllysine-residue (2-methylpropanoyl)transferase] S-(3-methylbutanoyl)dihydrolipoyllysine (R04097, EC 2.3.1.168). Catalysed by 2-oxoisovalerate dehydrogenase E2 component (dihydrolipoyl transacylase): CP97_08195.
  2-Oxoglutarate + Thiamin diphosphate => 3-Carboxy-1-hydroxypropyl-ThPP. 2-Oxoglutarate + Thiamin diphosphate <=> 3-Carboxy-1-hydroxypropyl-ThPP + CO2 (R00621, EC 1.2.4.2). Catalysed by 2-oxoglutarate dehydrogenase E1 component: CP97_07295.
  3-Carboxy-1-hydroxypropyl-ThPP + Enzyme N6-(lipoyl)lysine <=> [Dihydrolipoyllysine-residue succinyltransferase] S-succinyldihydrolipoyllysine + Thiamin diphosphate (R03316, EC 1.2.4.2). Catalysed by 2-oxoglutarate dehydrogenase E1 component: CP97_07295.
  Links Thiamin diphosphate + 3-Methyl-2-oxobutanoic acid and 2-Methyl-1-hydroxypropyl-ThPP. 3-Methyl-2-oxobutanoic acid + Thiamin diphosphate <=> 2-Methyl-1-hydroxypropyl-ThPP + CO2 (R07599, EC 1.2.4.4). Catalysed by 2-oxoisovalerate dehydrogenase E1 component subunit alpha: CP97_08185; 2-oxoisovalerate dehydrogenase E1 component subunit beta: CP97_08190.
  Links 2-Methyl-1-hydroxypropyl-ThPP + Enzyme N6-(lipoyl)lysine and Thiamin diphosphate + [Dihydrolipoyllysine-residue (2-methylpropanoyl)transferase] S-(2-methylpropanoyl)dihydrolipoyllysine. 2-Methyl-1-hydroxypropyl-ThPP + Enzyme N6-(lipoyl)lysine <=> [Dihydrolipoyllysine-residue (2-methylpropanoyl)transferase] S-(2-methylpropanoyl)dihydrolipoyllysine + Thiamin diphosphate (R07600, EC 1.2.4.4). Catalysed by 2-oxoisovalerate dehydrogenase E1 component subunit alpha: CP97_08185; 2-oxoisovalerate dehydrogenase E1 component subunit beta: CP97_08190.
  Links Thiamin diphosphate + 4-Methyl-2-oxopentanoate and 3-Methyl-1-hydroxybutyl-ThPP. 4-Methyl-2-oxopentanoate + Thiamin diphosphate <=> 3-Methyl-1-hydroxybutyl-ThPP + CO2 (R07601, EC 1.2.4.4). Catalysed by 2-oxoisovalerate dehydrogenase E1 component subunit alpha: CP97_08185; 2-oxoisovalerate dehydrogenase E1 component subunit beta: CP97_08190.
  Links 3-Methyl-1-hydroxybutyl-ThPP + Enzyme N6-(lipoyl)lysine and Thiamin diphosphate + [Dihydrolipoyllysine-residue (2-methylpropanoyl)transferase] S-(3-methylbutanoyl)dihydrolipoyllysine. 3-Methyl-1-hydroxybutyl-ThPP + Enzyme N6-(lipoyl)lysine <=> [Dihydrolipoyllysine-residue (2-methylpropanoyl)transferase] S-(3-methylbutanoyl)dihydrolipoyllysine + Thiamin diphosphate (R07602, EC 1.2.4.4). Catalysed by 2-oxoisovalerate dehydrogenase E1 component subunit alpha: CP97_08185; 2-oxoisovalerate dehydrogenase E1 component subunit beta: CP97_08190.
  Links Thiamin diphosphate + (S)-3-Methyl-2-oxopentanoic acid and 2-Methyl-1-hydroxybutyl-ThPP. (S)-3-Methyl-2-oxopentanoic acid + Thiamin diphosphate <=> 2-Methyl-1-hydroxybutyl-ThPP + CO2 (R07603, EC 1.2.4.4). Catalysed by 2-oxoisovalerate dehydrogenase E1 component subunit alpha: CP97_08185; 2-oxoisovalerate dehydrogenase E1 component subunit beta: CP97_08190.
  Links 2-Methyl-1-hydroxybutyl-ThPP + Enzyme N6-(lipoyl)lysine and Thiamin diphosphate + [Dihydrolipoyllysine-residue (2-methylpropanoyl)transferase] S-(2-methylbutanoyl)dihydrolipoyllysine. 2-Methyl-1-hydroxybutyl-ThPP + Enzyme N6-(lipoyl)lysine <=> [Dihydrolipoyllysine-residue (2-methylpropanoyl)transferase] S-(2-methylbutanoyl)dihydrolipoyllysine + Thiamin diphosphate (R07604, EC 1.2.4.4). Catalysed by 2-oxoisovalerate dehydrogenase E1 component subunit alpha: CP97_08185; 2-oxoisovalerate dehydrogenase E1 component subunit beta: CP97_08190.
  [Dihydrolipoyllysine-residue succinyltransferase] S-glutaryldihydrolipoyllysine => Enzyme N6-(dihydrolipoyl)lysine + Glutaryl-CoA. Glutaryl-CoA + Enzyme N6-(dihydrolipoyl)lysine <=> CoA + [Dihydrolipoyllysine-residue succinyltransferase] S-glutaryldihydrolipoyllysine (R02571, EC 2.3.1.61). Catalysed by 2-oxoglutarate dehydrogenase E2 component (dihydrolipoamide succinyltransferase): CP97_07290.
  [Dihydrolipoyllysine-residue succinyltransferase] S-succinyldihydrolipoyllysine => Succinyl-CoA + Enzyme N6-(dihydrolipoyl)lysine. Succinyl-CoA + Enzyme N6-(dihydrolipoyl)lysine <=> CoA + [Dihydrolipoyllysine-residue succinyltransferase] S-succinyldihydrolipoyllysine (R02570, EC 2.3.1.61). Catalysed by 2-oxoglutarate dehydrogenase E2 component (dihydrolipoamide succinyltransferase): CP97_07290.

## Modules complete in this genome
  Glycine cleavage system (M00621)
  Pyruvate oxidation, pyruvate => acetyl-CoA (M00307)
  Lipoic acid biosynthesis, plants and bacteria, octanoyl-ACP => dihydrolipoyl-E2/H (M00881)
